Clusters of the STRING functional association network
Organism: Flavonifractor plautii

Mixed, incl. Secondary active transmembrane transporter activity, and Eco57I restriction-modification methylase: ANU39633.1, ANU39634.1, ANU39635.1, ANU39970.1, ANU40053.1, ANU40054.1, ANU40055.1, ANU40548.1, ANU40710.1, ANU40711.2, ANU40712.1, ANU40713.1, ANU40714.2, ANU40859.1, ANU40860.1, ANU40927.1, ANU40994.1, ANU40995.1, ANU41039.1, ANU42067.1, ANU42068.1, ANU42153.1, ANU42278.1, ANU42279.1, ANU42280.1, ANU42282.1, ANU42283.2, ANU42284.2, ANU43016.1, ANU42371.1, ANU42372.1, ANU42373.1, ANU42424.1, ARE59836.1, ARE59872.1, ARE59873.1
Mixed, incl. Na+/H+ antiporter, NhaC-like, C-terminal, and Symporter activity: ANU39633.1, ANU39634.1, ANU39635.1, ANU39970.1, ANU40053.1, ANU40054.1, ANU40055.1, ANU40548.1, ANU40859.1, ANU40860.1, ANU40994.1, ANU40995.1, ANU41039.1, ANU42067.1, ANU42068.1, ANU42153.1, ANU42278.1, ANU42279.1, ANU42280.1, ANU42282.1, ANU42283.2, ANU42284.2, ANU42371.1, ANU42372.1, ANU42373.1, ARE59836.1, ARE59872.1, ARE59873.1
Mixed, incl. Na+/H+ antiporter, NhaC-like, C-terminal, and RidA family: ANU39633.1, ANU39634.1, ANU39635.1, ANU40053.1, ANU40054.1, ANU40055.1, ANU40548.1, ANU41039.1, ANU42153.1, ANU42278.1, ANU42371.1, ANU42372.1, ANU42373.1
Na+/H+ antiporter, NhaC-like, C-terminal, and Monocarboxylic acid transmembrane transporter activity: ANU40053.1, ANU40054.1, ANU40055.1, ANU40548.1, ANU41039.1, ANU42153.1, ANU42278.1
Mixed, incl. Eco57I restriction-modification methylase, and Predicted permease: ANU40859.1, ANU40860.1, ANU40994.1, ANU40995.1, ANU42279.1, ANU42280.1, ANU42282.1, ANU42283.2, ANU42284.2, ARE59836.1, ARE59872.1, ARE59873.1
Eco57I restriction-modification methylase, and Endonuclease activity: ANU42280.1, ANU42282.1, ANU42283.2, ARE59872.1, ARE59873.1
Mixed, incl. Predicted permease, and Alanine transport: ANU40859.1, ANU40860.1, ANU40994.1, ANU40995.1, ARE59836.1
Mixed, incl. X-Pro dipeptidyl-peptidase (S15 family), and Helix_turn_helix, Lux Regulon: ANU40710.1, ANU40711.2, ANU40712.1, ANU40713.1, ANU40714.2
Mostly uncharacterized, incl. ABC-2 membrane transporter-like, and Transcription regulator HTH, GntR: ANU39593.1, ANU39594.1, ANU39595.1, ANU39596.1, ANU39685.1, ANU39907.1, ANU40206.1, ANU40207.1, ANU40208.1, ANU40209.1, ANU40610.1, ANU40611.1, ANU40612.1, ANU40613.1, ANU40614.1, ANU40818.1, ANU40819.1, ANU40820.1, ANU40822.1, ANU41040.1, ANU41042.1, ANU41043.1, ANU41044.1, ANU41045.1, ANU41046.1, ANU41047.1, ANU41048.1, ANU41049.1, ANU41115.1, ANU41116.1, ANU41117.1, ANU41118.1, ANU41675.1, ANU41676.1, ANU41679.1, ANU41734.1, ANU41735.1, ANU41736.1, ANU41737.1, ANU41739.1, ANU41740.1, ANU41741.1, ANU41743.1, ANU41744.1, ANU41994.1, rlmH, ANU42549.1, ANU42550.1, ANU42567.1, ANU42568.1, ANU42569.1, ANU42673.1, ANU42674.1, ANU42675.1, ARE59837.1, ARE59848.1, ARE59849.1
Mostly uncharacterized, incl. ABC-2 membrane transporter-like, and Transcription regulator HTH, GntR: ANU39593.1, ANU39594.1, ANU39595.1, ANU39596.1, ANU39685.1, ANU40206.1, ANU40207.1, ANU40208.1, ANU40209.1, ANU40610.1, ANU40611.1, ANU40612.1, ANU40613.1, ANU40614.1, ANU40818.1, ANU40819.1, ANU40820.1, ANU40822.1, ANU41040.1, ANU41042.1, ANU41043.1, ANU41044.1, ANU41045.1, ANU41046.1, ANU41047.1, ANU41048.1, ANU41049.1, ANU41115.1, ANU41116.1, ANU41117.1, ANU41118.1, ANU41675.1, ANU41676.1, ANU41679.1, ANU42567.1, ANU42568.1, ANU42569.1, ARE59837.1, ARE59848.1, ARE59849.1
Mostly uncharacterized, incl. ABC-2 membrane transporter-like, and ABC-2 family transporter protein: ANU39593.1, ANU39594.1, ANU39595.1, ANU39596.1, ANU40206.1, ANU40207.1, ANU40208.1, ANU40209.1, ANU40610.1, ANU40611.1, ANU40612.1, ANU40613.1, ANU40614.1, ANU41115.1, ANU41116.1, ANU41117.1, ANU41118.1, ANU41675.1, ANU41676.1, ANU41679.1, ANU42567.1, ANU42568.1, ANU42569.1, ARE59837.1, ARE59848.1, ARE59849.1
Mixed, incl. ABC-2 membrane transporter-like, and ABC-2 family transporter protein: ANU39593.1, ANU39594.1, ANU39595.1, ANU39596.1, ANU40206.1, ANU40207.1, ANU40208.1, ANU40209.1, ANU40610.1, ANU40611.1, ANU40612.1, ANU40613.1, ANU40614.1, ANU41115.1, ANU41116.1, ANU41117.1, ANU41118.1, ANU42567.1, ANU42568.1, ANU42569.1, ARE59837.1
Mixed, incl. ABC-2 family transporter protein, and AAA domain (dynein-related subfamily): ANU40610.1, ANU40611.1, ANU40612.1, ANU40613.1, ANU40614.1, ANU41115.1, ANU41116.1, ANU41117.1, ANU41118.1, ANU42567.1, ANU42568.1, ANU42569.1, ARE59837.1
Mixed, incl. Class I glutamine amidotransferase-like, and ABC-type transporter activity: ANU40610.1, ANU40611.1, ANU40612.1, ANU40613.1, ANU40614.1
ABC-2 family transporter protein, and ABC-type transporter activity: ANU41115.1, ANU41116.1, ANU41117.1, ANU41118.1, ARE59837.1
ABC-2 membrane transporter-like, and Transcription regulator HTH, GntR: ANU39593.1, ANU39594.1, ANU39595.1, ANU39596.1, ANU40206.1, ANU40207.1, ANU40208.1, ANU40209.1
Mixed, incl. Chaperone, and ATP-dependent peptidase activity: ftsH-2, ftsH-3, ANU42917.1, dnaJ, dnaK, grpE, hrcA, ANU40816.1, ANU40817.1, ANU40861.1, ANU40931.1, ANU41061.1, ANU41111.1, ANU41142.1, ANU41143.1, clpP, clpX, lon, ANU41303.1, ANU41304.1, ANU41305.1, ANU41306.1, ANU41381.1, ANU42976.2, ANU41538.1, ANU41666.1, ANU41959.1, clpB, ANU42126.2, htpG, ANU42345.1, groL, groS, ANU42551.1
Chaperone, and ATP-dependent peptidase activity: ftsH-2, ftsH-3, ANU42917.1, dnaJ, dnaK, grpE, hrcA, ANU40931.1, ANU41061.1, ANU41142.1, clpP, clpX, lon, ANU41381.1, ANU41666.1, ANU41959.1, clpB, htpG, groL, groS, ANU42551.1
Mixed, incl. Helix-turn-helix domain, and Single-stranded DNA binding: ANU41675.1, ANU41676.1, ANU41679.1, ARE59848.1, ARE59849.1
Mixed, incl. Riboflavin metabolism, and Zinc-ribbon domain: ANU39685.1, ANU40818.1, ANU40819.1, ANU40820.1, ANU40822.1, ANU41040.1, ANU41042.1, ANU41043.1, ANU41044.1, ANU41045.1, ANU41046.1, ANU41047.1, ANU41048.1, ANU41049.1
Transcription regulator HTH, GntR, and Signal: ANU41042.1, ANU41043.1, ANU41044.1, ANU41045.1, ANU41046.1
Chaperone, and Clp protease: dnaJ, dnaK, grpE, hrcA, ANU41061.1, ANU41142.1, clpP, clpX, lon, ANU41666.1, ANU41959.1, clpB, htpG, groL, groS
Mixed, incl. Zinc-ribbon domain, and Domain of unknown function DUF4261: ANU40818.1, ANU40819.1, ANU40820.1, ANU40822.1, ANU41040.1
Mostly uncharacterized, incl. Alpha/beta knot methyltransferases, and THUMP domain: ANU39907.1, ANU41734.1, ANU41735.1, ANU41736.1, ANU41737.1, ANU41739.1, ANU41740.1, ANU41741.1, ANU41743.1, ANU41744.1, ANU41994.1, rlmH, ANU42549.1, ANU42550.1, ANU42673.1, ANU42674.1, ANU42675.1
Mixed, incl. Bile acid metabolic process, and Domain of unknown function DUF362: ANU41734.1, ANU41735.1, ANU41736.1, ANU41737.1, ANU41739.1, ANU41740.1, ANU41741.1, ANU41743.1
Protein folding chaperone, and Clp protease: dnaK, grpE, hrcA, ANU41061.1, ANU41142.1, clpP, clpX, lon, groL, groS
Protein folding chaperone, and Winged helix-turn-helix transcription repressor, HrcA DNA-binding: dnaK, grpE, hrcA, groL, groS
Mixed, incl. THUMP domain, and Band 7 domain: ANU42549.1, ANU42550.1, ANU42673.1, ANU42674.1, ANU42675.1
Mixed, incl. Collagen triple helix repeat (20 copies), and Protein glycosylation: ANU39606.1, ANU39913.1, A4U99_02100, ANU39922.1, ANU39923.1, ANU39926.1, ANU39927.1, ANU42926.1, ANU41059.1, ANU41669.1, ANU41670.1, A4U99_11755, ANU41825.1, ANU43014.1, ANU42213.2, ANU42215.1, ANU42216.1, ANU42620.1, mprF-2, ANU42622.1, ANU42689.1, ARE59799.1, ARE59812.1, A4U99_18375, ARE59910.1, ARE59890.1, ARE59891.1, ARE59901.1
Mixed, incl. Collagen triple helix repeat (20 copies), and Protein glycosylation: ANU39606.1, ANU39913.1, ANU42926.1, ANU41059.1, ANU41669.1, ANU41670.1, A4U99_11755, ANU41825.1, ANU43014.1, ANU42213.2, ANU42215.1, ANU42216.1, ANU42620.1, mprF-2, ANU42622.1, ANU42689.1, ARE59799.1, ARE59812.1, A4U99_18375, ARE59910.1, ARE59890.1, ARE59891.1, ARE59901.1
Collagen triple helix repeat (20 copies), and Protein glycosylation: ANU39606.1, ANU39913.1, ANU41669.1, ANU41670.1, A4U99_11755, ANU42689.1, ARE59799.1, ARE59812.1, ARE59890.1, ARE59891.1, ARE59901.1
Collagen triple helix repeat (20 copies): ANU41670.1, A4U99_11755, ARE59812.1, ARE59890.1, ARE59891.1, ARE59901.1
Mixed, incl. Restriction alleviation protein Lar, and DNA replication, synthesis of RNA primer: ANU41059.1, ANU43014.1, ANU42213.2, ANU42215.1, ANU42216.1, A4U99_18375
Mixed, incl. Peptidase family S41, and L-phosphoserine phosphatase activity: A4U99_02100, ANU39922.1, ANU39923.1, ANU39926.1, ANU39927.1
Mixed, incl. Gluconate transporter, and Short chain fatty acid transporter AtoE: ANU40058.1, ANU40482.1, A4U99_06540, ANU40742.1, ANU40792.1, ANU40793.1, ANU40800.1, ANU40802.1, ANU42327.1, ANU42439.2, ANU42440.1, ANU42441.1, ANU43024.1, ANU42445.1, ANU42446.1, ANU42455.1, ANU43037.2, ANU42722.1
Mixed, incl. Gluconate transporter, and Short chain fatty acid transporter AtoE: ANU40058.1, ANU40792.1, ANU40793.1, ANU40800.1, ANU40802.1, ANU42327.1, ANU42445.1, ANU42446.1, ANU42455.1, ANU43037.2, ANU42722.1
GntP family permease, and Short chain fatty acid transporter AtoE: ANU40058.1, ANU42327.1, ANU42455.1, ANU43037.2, ANU42722.1
Mixed, incl. Pantothenate metabolic process, and Gluconate transporter: ANU40482.1, A4U99_06540, ANU40742.1, ANU42439.2, ANU42440.1, ANU42441.1, ANU43024.1
Porphyrin and chlorophyll metabolism, and ABC transporter, CbiO/EcfA subunit: ANU39539.1, ANU40277.1, cbiD, ANU40289.1, ANU40290.1, ANU40291.1, ANU40292.1, ANU40293.1, ANU40294.1, cobT, ANU40296.1, cobS, ANU40298.1, ANU40299.1, cobD, ANU40301.1, cobQ, cbiC, ANU40304.1, cbiM, cbiN, ANU40307.1, ANU40308.1, ANU40309.1, hemA, hemC, ANU40312.1, ANU40313.1, hemL, ANU40686.1, ANU40687.1, ANU40688.1, ANU40689.1, ANU40690.1, ANU40709.1, ecfT, ecfA, ecfA-2, ANU41069.1, ANU42602.1
Porphyrin and chlorophyll metabolism: ANU40277.1, cbiD, ANU40289.1, ANU40290.1, ANU40291.1, ANU40292.1, ANU40293.1, ANU40294.1, cobT, ANU40296.1, cobS, ANU40298.1, cobD, ANU40301.1, cobQ, cbiC, ANU40304.1, cbiM, cbiN, ANU40307.1, ANU40308.1, ANU40309.1, hemA, hemC, ANU40312.1, ANU40313.1, hemL
